Organism: Solanum tuberosum
Source: MapMan bin assignment (Mercator4 v7, UniTato)

Genes assigned to this bin (1):
- Soltu.DM.07G027900

MapMan bin: RNA homeostasis > RNA transport > RNA nuclear export > nuclear side machinery > TREX/THO ribonucleoparticle (RNP) trafficking complex > THO subcomplex > component *(THOC3/Tex1)
Identifier: 16.8.1.1.2.1.3
Parent bin: RNA homeostasis > RNA transport > RNA nuclear export > nuclear side machinery > TREX/THO ribonucleoparticle (RNP) trafficking complex > THO subcomplex
